Citrate cycle (TCA cycle) - Neisseria macacae
KEGG pathway nmb00020
Organism: Neisseria macacae (Prokaryotes > Bacteria > Betaproteobacteria > Neisseria)
Genes are placed on KEGG's reference pathway by orthology. The organism may not use every step.
Only part of this genome's gene assignments is listed here.
Class: Metabolism > Carbohydrate metabolism

## Citrate cycle (TCA cycle, Krebs cycle) (module M00009, complete in this genome)
1. Acetyl-CoA + Oxaloacetate <=> Citrate. Citrate + CoA <=> Acetyl-CoA + H2O + Oxaloacetate (R00351, EC 2.3.3.1, 2.3.3.5). Catalysed by citrate synthase: gltA (MON40_05045); 2-methylcitrate synthase: prpC (MON40_01900).
2. Citrate <=> Isocitrate. Citrate <=> cis-Aconitate + H2O (R01325, EC 4.2.1.3). Catalysed by aconitate hydratase 2 / 2-methylisocitrate dehydratase: acnB (MON40_04265). Then: Isocitrate <=> cis-Aconitate + H2O (R01900, EC 4.2.1.3). Catalysed by aconitate hydratase 2 / 2-methylisocitrate dehydratase: acnB. Alternatively: Citrate <=> Isocitrate (R01324, EC 4.2.1.3). Catalysed by aconitate hydratase 2 / 2-methylisocitrate dehydratase: acnB.
3. Isocitrate => 2-Oxoglutarate. Isocitrate + NADP+ <=> Oxalosuccinate + NADPH + H+ (R01899, EC 1.1.1.42). Catalysed by isocitrate dehydrogenase: MON40_09795. Then: Oxalosuccinate <=> 2-Oxoglutarate + CO2 (R00268, EC 1.1.1.42). Catalysed by isocitrate dehydrogenase: MON40_09795. Alternatively: Isocitrate + NADP+ <=> 2-Oxoglutarate + CO2 + NADPH + H+ (R00267, EC 1.1.1.42). Catalysed by isocitrate dehydrogenase: MON40_09795.
4. 2-Oxoglutarate + Enzyme N6-(lipoyl)lysine => [Dihydrolipoyllysine-residue succinyltransferase] S-succinyldihydrolipoyllysine. 2-Oxoglutarate + Thiamin diphosphate <=> 3-Carboxy-1-hydroxypropyl-ThPP + CO2 (R00621, EC 1.2.4.2). Catalysed by 2-oxoglutarate dehydrogenase E1 component: MON40_05050. Then: 3-Carboxy-1-hydroxypropyl-ThPP + Enzyme N6-(lipoyl)lysine <=> [Dihydrolipoyllysine-residue succinyltransferase] S-succinyldihydrolipoyllysine + Thiamin diphosphate (R03316, EC 1.2.4.2). Catalysed by 2-oxoglutarate dehydrogenase E1 component: MON40_05050. Alternatively: 2-Oxoglutarate + Enzyme N6-(lipoyl)lysine <=> [Dihydrolipoyllysine-residue succinyltransferase] S-succinyldihydrolipoyllysine + CO2 (R01700, EC 1.2.4.2). Catalysed by 2-oxoglutarate dehydrogenase E1 component: MON40_05050.
5. [Dihydrolipoyllysine-residue succinyltransferase] S-succinyldihydrolipoyllysine <=> Succinyl-CoA + Enzyme N6-(dihydrolipoyl)lysine. Succinyl-CoA + Enzyme N6-(dihydrolipoyl)lysine <=> CoA + [Dihydrolipoyllysine-residue succinyltransferase] S-succinyldihydrolipoyllysine (R02570, EC 2.3.1.61). Catalysed by 2-oxoglutarate dehydrogenase E2 component (dihydrolipoamide succinyltransferase): odhB (MON40_05055).
6. Enzyme N6-(dihydrolipoyl)lysine <=> Enzyme N6-(lipoyl)lysine. Enzyme N6-(dihydrolipoyl)lysine + NAD+ <=> Enzyme N6-(lipoyl)lysine + NADH + H+ (R07618, EC 1.8.1.4). Catalysed by dihydrolipoyl dehydrogenase: lpdA (MON40_05065), lpdA (MON40_06345), MON40_09435.
7. Succinyl-CoA <=> Succinate. ATP + Succinate + CoA <=> ADP + Orthophosphate + Succinyl-CoA (R00405, EC 6.2.1.5). Catalysed by succinyl-CoA synthetase alpha subunit: sucD (MON40_05080); succinyl-CoA synthetase beta subunit: sucC (MON40_05075).
8. Succinate <=> Fumarate. Quinone + Succinate <=> Hydroquinone + Fumarate (R02164, EC 1.3.5.1). Catalysed by succinate dehydrogenase flavoprotein subunit: sdhA (MON40_05030); succinate dehydrogenase iron-sulfur subunit: MON40_05035; succinate dehydrogenase cytochrome b subunit: sdhC (MON40_05020); succinate dehydrogenase membrane anchor subunit: sdhD (MON40_05025).
9. Fumarate <=> (S)-Malate. (S)-Malate <=> Fumarate + H2O (R01082, EC 4.2.1.2). Catalysed by fumarate hydratase, class I: MON40_09910; fumarate hydratase, class II: fumC (MON40_09415).
10. (S)-Malate => Oxaloacetate. (S)-Malate + NAD+ <=> Oxaloacetate + NADH + H+ (R00342, EC 1.1.1.37). Catalysed by malate dehydrogenase: MON40_05400. Alternatively: (S)-Malate + Quinone <=> Oxaloacetate + Hydroquinone (R00361, EC 1.1.5.4). Catalysed by malate dehydrogenase (quinone): MON40_12140.

## Pyruvate oxidation, pyruvate => acetyl-CoA (module M00307, complete in this genome)
1. Pyruvate + Thiamin diphosphate => 2-(alpha-Hydroxyethyl)thiamine diphosphate. Pyruvate + Thiamin diphosphate <=> 2-(alpha-Hydroxyethyl)thiamine diphosphate + CO2 (R00014, EC 1.2.4.1). Catalysed by pyruvate dehydrogenase E1 component: aceE (MON40_06335).
2. 2-(alpha-Hydroxyethyl)thiamine diphosphate + Enzyme N6-(lipoyl)lysine <=> [Dihydrolipoyllysine-residue acetyltransferase] S-acetyldihydrolipoyllysine + Thiamin diphosphate (R03270, EC 1.2.4.1). Catalysed by pyruvate dehydrogenase E1 component: aceE.
3. [Dihydrolipoyllysine-residue acetyltransferase] S-acetyldihydrolipoyllysine <=> Acetyl-CoA + Enzyme N6-(dihydrolipoyl)lysine. Acetyl-CoA + Enzyme N6-(dihydrolipoyl)lysine <=> CoA + [Dihydrolipoyllysine-residue acetyltransferase] S-acetyldihydrolipoyllysine (R02569, EC 2.3.1.12). Catalysed by pyruvate dehydrogenase E2 component (dihydrolipoyllysine-residue acetyltransferase): aceF (MON40_06340).
* Alternative to steps 1-3: Pyruvate => Acetyl-CoA. Pyruvate + CoA + NAD+ <=> Acetyl-CoA + CO2 + NADH + H+ (R00209, EC 1.2.1.104). Catalysed by pyruvate dehydrogenase E1 component: aceE; dihydrolipoyl dehydrogenase: lpdA, MON40_09435; pyruvate dehydrogenase E2 component (dihydrolipoyllysine-residue acetyltransferase): aceF.
4. Enzyme N6-(dihydrolipoyl)lysine <=> Enzyme N6-(lipoyl)lysine. Reaction R07618 (lpdA, MON40_09435), as in step 6 of module M00009.

## Modules complete in this genome
* Citrate cycle, first carbon oxidation, oxaloacetate => 2-oxoglutarate (M00010)
* Citrate cycle, second carbon oxidation, 2-oxoglutarate => oxaloacetate (M00011)
* Citrate cycle (TCA cycle, Krebs cycle) (M00009)
* Pyruvate oxidation, pyruvate => acetyl-CoA (M00307)
* Methylcitrate cycle (M00982)
